DNA damage response > nucleotide excision repair (NER) > multi-functional TFIIh complex > CAK kinase module > scaffolding subunit TFB3
Gossypium hirsutum, MapMan bin assignment (PLAZA 5.0)

Identifier: 14.6.3.1.1
Parent bin: DNA damage response > nucleotide excision repair (NER) > multi-functional TFIIh complex > CAK kinase module

Genes assigned to this bin (2):
- Gohir.A12G083500
- Gohir.D12G082500
